# Valine, leucine and isoleucine biosynthesis - Candidatus Korarchaeum cryptofilum
KEGG pathway kcr00290
Organism: Candidatus Korarchaeum cryptofilum (Prokaryotes > Archaea > Thermoproteota > Korarchaeum)
Derived from the reference map by orthology, which does not show that the pathway is active here.
Only part of this genome's gene assignments is listed here.
Class: Metabolism > Amino acid metabolism

Leucine biosynthesis, 2-oxoisovalerate => 2-oxoisocaproate (module M00432, complete in this genome)
(1) 3-Methyl-2-oxobutanoic acid + Acetyl-CoA => alpha-Isopropylmalate. alpha-Isopropylmalate + CoA <=> Acetyl-CoA + 3-Methyl-2-oxobutanoic acid + H2O (R01213, EC 2.3.3.13). Catalysed by 2-isopropylmalate synthase: Kcr_0193, Kcr_0588.
(2) alpha-Isopropylmalate <=> (2R,3S)-3-Isopropylmalate. alpha-Isopropylmalate <=> 2-Isopropylmaleate + H2O (R03968, EC 4.2.1.33). Catalysed by 3-isopropylmalate/(R)-2-methylmalate dehydratase large subunit: Kcr_0192, Kcr_0972; 3-isopropylmalate/(R)-2-methylmalate dehydratase small subunit: Kcr_0191, Kcr_0971. Then: (2R,3S)-3-Isopropylmalate <=> 2-Isopropylmaleate + H2O (R04001, EC 4.2.1.33). Catalysed by 3-isopropylmalate/(R)-2-methylmalate dehydratase large subunit: Kcr_0192, Kcr_0972; 3-isopropylmalate/(R)-2-methylmalate dehydratase small subunit: Kcr_0191, Kcr_0971.
(3) (2R,3S)-3-Isopropylmalate => 4-Methyl-2-oxopentanoate. (2R,3S)-3-Isopropylmalate + NAD+ <=> (2S)-2-Isopropyl-3-oxosuccinate + NADH + H+ (R04426, EC 1.1.1.85). Catalysed by 3-isopropylmalate dehydrogenase: Kcr_0190. Then: 4-Methyl-2-oxopentanoate + CO2 <=> (2S)-2-Isopropyl-3-oxosuccinate (R01652). Non-enzymatic.

Valine/isoleucine biosynthesis, pyruvate => valine / 2-oxobutanoate => isoleucine (module M00019, partly present)
(1) Pyruvate => (S)-2-Acetolactate. (S)-2-Acetolactate + CO2 <=> 2 Pyruvate (R00226, EC 2.2.1.6). Catalysed by acetolactate synthase I/II/III large subunit: Kcr_0641; acetolactate synthase II small subunit: Kcr_0640.
(2) (S)-2-Acetolactate <=> 3-Hydroxy-3-methyl-2-oxobutanoic acid (R05071, EC 1.1.1.86). Catalysed by ketol-acid reductoisomerase: Kcr_0639.
(3) 3-Hydroxy-3-methyl-2-oxobutanoic acid <=> (R)-2,3-Dihydroxy-3-methylbutanoate. (R)-2,3-Dihydroxy-3-methylbutanoate + NADP+ <=> 3-Hydroxy-3-methyl-2-oxobutanoic acid + NADPH + H+ (R04440, EC 1.1.1.86). Catalysed by ketol-acid reductoisomerase: Kcr_0639.
- Alternative to steps 2-3: (S)-2-Acetolactate => (R)-2,3-Dihydroxy-3-methylbutanoate. (R)-2,3-Dihydroxy-3-methylbutanoate + NADP+ <=> (S)-2-Acetolactate + NADPH + H+ (R04439, EC 1.1.1.86). Catalysed by ketol-acid reductoisomerase: Kcr_0639.
(4) (R)-2,3-Dihydroxy-3-methylbutanoate => 3-Methyl-2-oxobutanoic acid. (R)-2,3-Dihydroxy-3-methylbutanoate <=> 3-Methyl-2-oxobutanoic acid + H2O (R04441, EC 4.2.1.9). Catalysed by dihydroxy-acid dehydratase: Kcr_0911.
(5) 3-Methyl-2-oxobutanoic acid => L-Valine. Reaction R01214.
(6) New starting compound: 2-Oxobutanoate => (S)-2-Aceto-2-hydroxybutanoate. Pyruvate + 2-Oxobutanoate <=> (S)-2-Aceto-2-hydroxybutanoate + CO2 (R08648, EC 2.2.1.6). Catalysed by acetolactate synthase I/II/III large subunit: Kcr_0641; acetolactate synthase II small subunit: Kcr_0640.
(7) (S)-2-Aceto-2-hydroxybutanoate <=> (R)-3-Hydroxy-3-methyl-2-oxopentanoate (R05069, EC 1.1.1.86). Catalysed by ketol-acid reductoisomerase: Kcr_0639.
(8) (R)-3-Hydroxy-3-methyl-2-oxopentanoate <=> (R)-2,3-Dihydroxy-3-methylpentanoate. (R)-2,3-Dihydroxy-3-methylpentanoate + NADP+ <=> (R)-3-Hydroxy-3-methyl-2-oxopentanoate + NADPH + H+ (R05068, EC 1.1.1.86). Catalysed by ketol-acid reductoisomerase: Kcr_0639.
(9) (R)-2,3-Dihydroxy-3-methylpentanoate => (S)-3-Methyl-2-oxopentanoic acid. (R)-2,3-Dihydroxy-3-methylpentanoate <=> (S)-3-Methyl-2-oxopentanoic acid + H2O (R05070, EC 4.2.1.9). Catalysed by dihydroxy-acid dehydratase: Kcr_0911.
(10) (S)-3-Methyl-2-oxopentanoic acid => L-Isoleucine. Reaction R02199.

Isoleucine biosynthesis, pyruvate => 2-oxobutanoate (module M00535, partly present)
(1) Pyruvate => (R)-2-Methylmalate. Reaction R07399.
(2) (R)-2-Methylmalate => 2-Methylmaleate. (R)-2-Methylmalate <=> 2-Methylmaleate + H2O (R03896, EC 4.2.1.35). Catalysed by 3-isopropylmalate/(R)-2-methylmalate dehydratase large subunit: Kcr_0192, Kcr_0972; 3-isopropylmalate/(R)-2-methylmalate dehydratase small subunit: Kcr_0191, Kcr_0971.
(3) 2-Methylmaleate => D-erythro-3-Methylmalate. 2-Methylmaleate + H2O <=> D-erythro-3-Methylmalate (R03898, EC 4.2.1.35). Catalysed by 3-isopropylmalate/(R)-2-methylmalate dehydratase large subunit: Kcr_0192, Kcr_0972; 3-isopropylmalate/(R)-2-methylmalate dehydratase small subunit: Kcr_0191, Kcr_0971.
(4) D-erythro-3-Methylmalate => 2-Oxobutanoate. 2-Oxobutanoate + CO2 + NADH + H+ <=> D-erythro-3-Methylmalate + NAD+ (R00994, EC 1.1.1.85). Catalysed by 3-isopropylmalate dehydrogenase: Kcr_0190.

Further reactions
- L-Threonine => 2-Oxobutanoate. L-Threonine <=> 2-Oxobutanoate + Ammonia (R00996, EC 4.3.1.19). Catalysed by threonine dehydratase: Kcr_0521.

Modules complete in this genome
- Leucine biosynthesis, 2-oxoisovalerate => 2-oxoisocaproate (M00432)
